D-ribose degradation in Photorhabdus aegyptia

Class: Carbohydrate metabolism. Proteins placed by automatic annotation (unreviewed entries).

Sub-pathway: D-ribose 5-phosphate from beta-D-ribopyranose
Step 1 of 2: D-ribose pyranase (EC 5.4.99.62). Genes: rbsD (BA1DRAFT_03780, A0A022PGY8)
  beta-D-ribopyranose = beta-D-ribofuranose [RHEA:25432]
Step 2 of 2: ribokinase (EC 2.7.1.15). Genes: rbsK (BA1DRAFT_03784, A0A022PDX2)
  D-ribose + ATP = D-ribose 5-phosphate + ADP + H(+) [RHEA:13697]
